A KEGG organism pathway
Organism: Rhinolophus ferrumequinum (greater horseshoe bat) (Eukaryotes > Animals > Mammals > Chiroptera)
Derived from the reference map by orthology, which does not show that the pathway is active here.

Reaction sequence 1
Step 1: Uracil <=> 5,6-Dihydrouracil. 5,6-Dihydrouracil + NADP+ <=> Uracil + NADPH + H+ (R00978, EC 1.3.1.2). Catalysed by dihydropyrimidine dehydrogenase (NADP+): DPYD (117014653).
Step 2: 5,6-Dihydrouracil => 3-Ureidopropionate. 5,6-Dihydrouracil + H2O <=> 3-Ureidopropionate (R02269, EC 3.5.2.2). Catalysed by dihydropyrimidinase: DPYS (117034123).
Step 3: 3-Ureidopropionate => beta-Alanine. 3-Ureidopropionate + H2O <=> beta-Alanine + CO2 + Ammonia (R00905, EC 3.5.1.6). Catalysed by beta-ureidopropionase: UPB1 (117017778).
Step 4: New starting compound: Thymine => (R)-5,6-Dihydrothymine. (R)-5,6-Dihydrothymine + NADP+ <=> Thymine + NADPH + H+ (R01415, EC 1.3.1.2). Catalysed by dihydropyrimidine dehydrogenase (NADP+): DPYD.
Step 5: (R)-5,6-Dihydrothymine => (R)-3-Ureidoisobutyrate. (R)-5,6-Dihydrothymine + H2O <=> (R)-3-Ureidoisobutyrate (R03055, EC 3.5.2.2). Catalysed by dihydropyrimidinase: DPYS.
Step 6: (R)-3-Ureidoisobutyrate => (R)-3-Amino-2-methylpropanoate. (R)-3-Ureidoisobutyrate + H2O <=> (R)-3-Amino-2-methylpropanoate + CO2 + Ammonia (R04666, EC 3.5.1.6). Catalysed by beta-ureidopropionase: UPB1.

Further reactions
  (R)-4'-Phosphopantothenoyl-L-cysteine => Pantetheine 4'-phosphate. (R)-4'-Phosphopantothenoyl-L-cysteine <=> Pantetheine 4'-phosphate + CO2 (R03269, EC 4.1.1.36). Catalysed by phosphopantothenoylcysteine decarboxylase: PPCDC (117023911).
  Pantetheine 4'-phosphate <=> Dephospho-CoA. ATP + Pantetheine 4'-phosphate <=> Diphosphate + Dephospho-CoA (R03035, EC 2.7.7.3). Catalysed by phosphopantetheine adenylyltransferase / dephospho-CoA kinase: COASY (117013830).
  L-Valine <=> 3-Methyl-2-oxobutanoic acid. L-Valine + 2-Oxoglutarate <=> 3-Methyl-2-oxobutanoic acid + L-Glutamate (R01214, EC 2.6.1.42). Catalysed by branched-chain amino acid aminotransferase: BCAT1 (117028777), BCAT2 (117034892).
  L-Aspartate => beta-Alanine. L-Aspartate <=> beta-Alanine + CO2 (R00489, EC 4.1.1.11). Catalysed by sulfinoalanine decarboxylase / aspartate 1-decarboxylase: CSAD (117028355), GADL1 (117037012).
  Pantothenate => D-4'-Phosphopantothenate. ATP + Pantothenate <=> ADP + D-4'-Phosphopantothenate (R03018, EC 2.7.1.33). Catalysed by type II pantothenate kinase: PANK2 (117016217), PANK3 (117016577), 117022580, PANK1 (117036250).
  Dephospho-CoA => CoA. ATP + Dephospho-CoA <=> ADP + CoA (R00130, EC 2.7.1.24). Catalysed by phosphopantetheine adenylyltransferase / dephospho-CoA kinase: COASY.
  3-Aminopropanal => beta-Alanine. 3-Aminopropanal + NAD+ + H2O <=> beta-Alanine + NADH + H+ (R00904, EC 1.2.1.3). Catalysed by aldehyde dehydrogenase (NAD+): ALDH3A2 (117013164), ALDH2 (117017704), ALDH1B1 (117032329), ALDH16A1 (117034846).
  Pantetheine 4'-phosphate <=> Dephospho-CoA. Dephospho-CoA + H2O <=> Pantetheine 4'-phosphate + AMP (R03036, EC 3.6.1.9). Catalysed by ectonucleotide pyrophosphatase/phosphodiesterase family member 1/3: ENPP1 (117018100), ENPP3 (117020880).
  CoA + Apo-[acyl-carrier protein] => Acyl-carrier protein + Adenosine 3',5'-bisphosphate. CoA + Apo-[acyl-carrier protein] <=> Adenosine 3',5'-bisphosphate + Acyl-carrier protein (R01625, EC 2.7.8.-). Catalysed by 4'-phosphopantetheinyl transferase: AASDHPPT (117030066).
  Pantetheine => Pantetheine 4'-phosphate. ATP + Pantetheine <=> ADP + Pantetheine 4'-phosphate (R02971, EC 2.7.1.33). Catalysed by type II pantothenate kinase: PANK2, PANK3, 117022580, PANK1.
  Pantetheine => Pantothenate. Pantetheine + H2O <=> Pantothenate + Cysteamine (R02973, EC 3.5.1.92). Catalysed by pantetheine hydrolase: 117019053, 117020605, 117020619.
  N-((R)-Pantothenoyl)-L-cysteine => (R)-4'-Phosphopantothenoyl-L-cysteine. ATP + N-((R)-Pantothenoyl)-L-cysteine <=> ADP + (R)-4'-Phosphopantothenoyl-L-cysteine (R04391, EC 2.7.1.33). Catalysed by type II pantothenate kinase: PANK2, PANK3, 117022580, PANK1.

Name of this pathway: Pantothenate and CoA biosynthesis - Rhinolophus ferrumequinum (greater horseshoe bat)
KEGG pathway rfq00770
Class: Metabolism > Metabolism of cofactors and vitamins

Modules complete in this genome
  Pyrimidine degradation, uracil => beta-alanine, thymine => 3-aminoisobutanoate (M00046)
